EMBL GEMs Mycobacterium elephantis Lipa: Transport, extracellular
Organism: Mycobacterium elephantis Lipa
29 reactions and 20 genes.
The model file names no subsystems; reactions are grouped by the subsystem or pathway that their identifiers have in BiGG, VMH, KEGG or MetaCyc, so a group may be only a fragment of its pathway.

reaction | equation | compartment | EC | gene rule | PMID
Acetaldehyde reversible transport | Acetaldehyde [extracellular space] <-> Acetaldehyde [cytosol] | several | - | none (spontaneous) | -
L alanine reversible transport via proton symport | L-Alanine [extracellular space] + H+ [extracellular space] <-> L-Alanine [cytosol] + H+ [cytosol] | several | - | WP_046751906.1 | -
Alanine-Sodium symporter | L-Alanine [extracellular space] + Sodium [extracellular space] -> L-Alanine [cytosol] + Sodium [cytosol] | several | - | WP_046751906.1 | -
L arganine reversible transport via proton symport | L-Arginine [extracellular space] + H+ [extracellular space] -> L-Arginine [cytosol] + H+ [cytosol] | several | - | WP_046752673.1 | -
ARGtiDF | L-Arginine [extracellular space] <-> L-Arginine [cytosol] | several | - | WP_046754572.1 | -
Benzoate transport (diffusion) | Benzoate [extracellular space] <-> Benzoate [cytosol] | several | - | none (spontaneous) | -
Lysine/Cadaverine antiporter | 1,5-Diaminopentane [cytosol] + H+ [extracellular space] + L-Lysine [extracellular space] -> H+ [cytosol] + L-Lysine [cytosol] + 1,5-Diaminopentane [extracellular space] | several | - | - | -
LYStiDF | L-Lysine [extracellular space] <-> L-Lysine [cytosol] | several | - | WP_046754572.1 | -
CO2 transporter via diffusion | CO2 [extracellular space] <-> CO2 [cytosol] | several | - | none (spontaneous) | -
CO transporter via diffusion | Carbon monoxide [cytosol] <-> Carbon monoxide [extracellular space] | several | - | - | -
D lactate transport via proton symport | H+ [extracellular space] + D-Lactate [extracellular space] <-> H+ [cytosol] + D-Lactate [cytosol] | several | - | - | -
Glycine reversible transport via proton symport | Glycine [extracellular space] + H+ [extracellular space] <-> Glycine [cytosol] + H+ [cytosol] | several | - | WP_046751906.1 | -
Guanine reversible transport via proton symport | Guanine [extracellular space] + H+ [extracellular space] -> Guanine [cytosol] + H+ [cytosol] | several | - | WP_046750443.1 | -
H2O transport via diffusion | H2O [extracellular space] <-> H2O [cytosol] | several | - | none (spontaneous) | -
H2St | Hydrogen sulfide [extracellular space] <-> Hydrogen sulfide [cytosol] | several | - | none (spontaneous) | -
Hypoxanthine reversible transport via proton symport | H+ [extracellular space] + Hypoxanthine [extracellular space] -> H+ [cytosol] + Hypoxanthine [cytosol] | several | - | WP_046750443.1 | -
L-idonate transport via proton symport, reversible | H+ [extracellular space] + L-Idonate [extracellular space] <-> H+ [cytosol] + L-Idonate [cytosol] | several | 3.6.3 | ABQF28_RS10210 | -
Potassium reversible transport  via proton symport | H+ [extracellular space] + Potassium [extracellular space] -> H+ [cytosol] + Potassium [cytosol] | several | - | WP_046750919.1 or WP_046751577.1 | -
Sodium proton antiporter  HNA is 11 | Sodium [cytosol] + H+ [extracellular space] -> H+ [cytosol] + Sodium [extracellular space] | several | - | WP_046751710.1 or ABQF28_RS17985 or ABQF28_RS17990 or mnhG or ABQF28_RS17980 or WP_046753249.1 | -
Ammonia reversible transport | Ammonium [extracellular space] <-> Ammonium [cytosol] | several | - | ABQF28_RS12510 (can also be spontaneous) | -
O2 transport  diffusion | O2 [extracellular space] <-> O2 [cytosol] | several | - | none (spontaneous) | -
Pantothenate reversible transport via proton symport | H+ [extracellular space] + (R)-Pantothenate [extracellular space] <-> H+ [cytosol] + (R)-Pantothenate [cytosol] | several | - | WP_046754370.1 | -
Pantothenate sodium symporter | Sodium [extracellular space] + (R)-Pantothenate [extracellular space] <-> Sodium [cytosol] + (R)-Pantothenate [cytosol] | several | - | WP_046754718.1 | -
L proline reversible transport via proton symport | H+ [extracellular space] + L-Proline [extracellular space] <-> H+ [cytosol] + L-Proline [cytosol] | several | - | WP_046750710.1 or putP | -
Na+/Proline-L symporter | Sodium [extracellular space] + L-Proline [extracellular space] -> Sodium [cytosol] + L-Proline [cytosol] | several | - | putP | -
Spermidine transport out via proton antiport | Spermidine [cytosol] + H+ [extracellular space] -> H+ [cytosol] + Spermidine [extracellular space] | several | - | ABQF28_RS13590 | -
Succinate transport via proton symport | H+ [extracellular space] + Succinate [extracellular space] <-> H+ [cytosol] + Succinate [cytosol] | several | - | - | -
Ornithine transport via diffusion | Ornithine [extracellular space] <-> Ornithine [cytosol] | several | - | WP_046754572.1 | -
Putrescine/ornithine antiporter | Ornithine [cytosol] + Putrescine [extracellular space] <-> Putrescine [cytosol] + Ornithine [extracellular space] | several | - | WP_046752904.1 | -

Genes: WP_046751906.1, WP_046752673.1, WP_046754572.1, WP_046750443.1, ABQF28_RS10210, WP_046750919.1, WP_046751577.1, WP_046751710.1, ABQF28_RS17985, ABQF28_RS17990, mnhG, ABQF28_RS17980, WP_046753249.1, ABQF28_RS12510, WP_046754370.1, WP_046754718.1, WP_046750710.1, putP, WP_046752904.1, ABQF28_RS13590